# Porphyrin metabolism - Pantoea eucrina
KEGG pathway per00860
Organism: Pantoea eucrina (Prokaryotes > Bacteria > Enterobacteria > Pantoea)
Projected from a reference pathway through KEGG orthologs, so not all of it need apply to this organism.
Class: Metabolism > Metabolism of cofactors and vitamins

Heme biosynthesis, plants and bacteria, glutamate => heme (module M00121, complete in this genome):
Step 1: L-Glutamate => L-Glutamyl-tRNA(Glu). tRNA(Glu) + L-Glutamate + ATP <=> L-Glutamyl-tRNA(Glu) + Diphosphate + AMP (R05578, EC 6.1.1.17). Catalysed by glutamyl-tRNA synthetase: gltX (LAC65_11430).
Step 2: L-Glutamyl-tRNA(Glu) => (S)-4-Amino-5-oxopentanoate. L-Glutamyl-tRNA(Glu) + NADPH + H+ <=> (S)-4-Amino-5-oxopentanoate + tRNA(Glu) + NADP+ (R04109, EC 1.2.1.70). Catalysed by glutamyl-tRNA reductase: hemA (LAC65_08875).
Step 3: (S)-4-Amino-5-oxopentanoate => 5-Aminolevulinate. 5-Aminolevulinate <=> (S)-4-Amino-5-oxopentanoate (R02272, EC 5.4.3.8). Catalysed by glutamate-1-semialdehyde 2,1-aminomutase: hemL (LAC65_02830).
Step 4: 5-Aminolevulinate => Porphobilinogen. 2 5-Aminolevulinate <=> Porphobilinogen + 2 H2O (R00036, EC 4.2.1.24). Catalysed by porphobilinogen synthase: hemB (LAC65_15005).
Step 5: Porphobilinogen => Hydroxymethylbilane. 4 Porphobilinogen + H2O <=> Hydroxymethylbilane + 4 Ammonia (R00084, EC 2.5.1.61). Catalysed by hydroxymethylbilane synthase: hemC (LAC65_00470).
Step 6: Hydroxymethylbilane => Uroporphyrinogen III. Hydroxymethylbilane <=> Uroporphyrinogen III + H2O (R03165, EC 4.2.1.75). Catalysed by uroporphyrinogen-III synthase: hemD (LAC65_00465).
Step 7: Uroporphyrinogen III => Coproporphyrinogen III. Uroporphyrinogen III <=> Coproporphyrinogen III + 4 CO2 (R03197, EC 4.1.1.37). Catalysed by uroporphyrinogen decarboxylase: hemE (LAC65_00810).
Step 8: Coproporphyrinogen III => Protoporphyrinogen IX. Coproporphyrinogen III + Oxygen <=> Protoporphyrinogen IX + 2 CO2 + 2 H2O (R03220, EC 1.3.3.3). Catalysed by coproporphyrinogen III oxidase: hemF (LAC65_11570). Alternatively: Coproporphyrinogen III + 2 S-Adenosyl-L-methionine <=> Protoporphyrinogen IX + 2 CO2 + 2 L-Methionine + 2 5'-Deoxyadenosine (R06895, EC 1.3.98.3). Catalysed by oxygen-independent coproporphyrinogen III oxidase: hemN (LAC65_15825).
Step 9: Protoporphyrinogen IX => Protoporphyrin. Protoporphyrinogen IX + 3 Quinone <=> Protoporphyrin + 3 Hydroquinone (R09489, EC 1.3.5.3). Catalysed by menaquinone-dependent protoporphyrinogen oxidase: hemG (LAC65_00675).
Step 10: Protoporphyrin => Heme. Protoporphyrin + Fe2+ <=> Heme + 2 H+ (R00310, EC 4.98.1.1). Catalysed by protoporphyrin/coproporphyrin ferrochelatase: hemH (LAC65_04035).

Siroheme biosynthesis, glutamyl-tRNA => siroheme (module M00846, complete in this genome):
Step 1: L-Glutamyl-tRNA(Glu) => (S)-4-Amino-5-oxopentanoate. Reaction R04109 (hemA), as in step 2 of module M00121.
Step 2: (S)-4-Amino-5-oxopentanoate => 5-Aminolevulinate. Reaction R02272 (hemL), as in step 3 of module M00121.
Step 3: 5-Aminolevulinate => Porphobilinogen. Reaction R00036 (hemB), as in step 4 of module M00121.
Step 4: Porphobilinogen => Hydroxymethylbilane. Reaction R00084 (hemC), as in step 5 of module M00121.
Step 5: Hydroxymethylbilane => Uroporphyrinogen III. Reaction R03165 (hemD), as in step 6 of module M00121.
Step 6: Uroporphyrinogen III => Precorrin 2. 2 S-Adenosyl-L-methionine + Uroporphyrinogen III <=> 2 S-Adenosyl-L-homocysteine + Precorrin 2 (R03194, EC 2.1.1.107). Catalysed by uroporphyrin-III C-methyltransferase / precorrin-2 dehydrogenase / sirohydrochlorin ferrochelatase: cysG (LAC65_12570); uroporphyrin-III C-methyltransferase: hemX (LAC65_00460).
Step 7: Precorrin 2 => Sirohydrochlorin. Precorrin 2 + NAD+ <=> Sirohydrochlorin + NADH + H+ (R03947, EC 1.3.1.76). Catalysed by uroporphyrin-III C-methyltransferase / precorrin-2 dehydrogenase / sirohydrochlorin ferrochelatase: cysG.
Step 8: Sirohydrochlorin => Siroheme. Siroheme + 2 H+ <=> Fe2+ + Sirohydrochlorin (R02864, EC 4.99.1.4). Catalysed by uroporphyrin-III C-methyltransferase / precorrin-2 dehydrogenase / sirohydrochlorin ferrochelatase: cysG.

Further reactions:
- Cob(II)yrinate a,c diamide => Adenosyl cobyrinate a,c diamide. 2 ATP + 2 Cob(II)yrinate a,c diamide + [Reduced NADPH---hemoprotein reductase] <=> 2 Triphosphate + 2 Adenosyl cobyrinate a,c diamide + [Oxidized NADPH---hemoprotein reductase] (R12184, EC 2.5.1.17). Catalysed by cob(I)alamin adenosyltransferase: cobO (LAC65_08110).
- Coproporphyrin III => Fe-coproporphyrin III. Fe-coproporphyrin III + 2 H+ <=> Coproporphyrin III + Fe2+ (R11329, EC 4.99.1.9). Catalysed by protoporphyrin/coproporphyrin ferrochelatase: hemH.
- Cob(I)yrinate a,c diamide => Adenosyl cobyrinate a,c diamide. Cob(I)yrinate a,c diamide + ATP <=> Adenosyl cobyrinate a,c diamide + Triphosphate (R05220, EC 2.5.1.17). Catalysed by cob(I)alamin adenosyltransferase: cobO.
- Uroporphyrinogen I => Coproporphyrinogen I. Uroporphyrinogen I <=> Coproporphyrinogen I + 4 CO2 (R04972, EC 4.1.1.37). Catalysed by uroporphyrinogen decarboxylase: hemE.
- Fe2+ => Fe3+. Oxygen + 4 Fe2+ + 4 H+ <=> 4 Fe3+ + 2 H2O (R00078, EC 1.16.3.1). Catalysed by bacterioferritin: bfr (LAC65_14615).
- Heme => Heme O. Heme + H2O + trans,trans-Farnesyl diphosphate <=> Heme O + Diphosphate (R07411, EC 2.5.1.141). Catalysed by heme o synthase: cyoE (LAC65_03775).
- Cob(I)alamin => Cobamide coenzyme. ATP + Cob(I)alamin <=> Triphosphate + Cobamide coenzyme (R01492, EC 2.5.1.17). Catalysed by cob(I)alamin adenosyltransferase: cobO.
- Cobinamide => Adenosyl cobinamide. ATP + Cobinamide <=> Triphosphate + Adenosyl cobinamide (R07268, EC 2.5.1.17). Catalysed by cob(I)alamin adenosyltransferase: cobO.

Modules complete in this genome:
- Heme biosynthesis, plants and bacteria, glutamate => heme (M00121)
- Siroheme biosynthesis, glutamyl-tRNA => siroheme (M00846)
